Heme O biosynthesis in Agromyces badenianii

Class: Porphyrin-containing compound metabolism. Proteins placed by automatic annotation (unreviewed entries).

Sub-pathway: heme O from protoheme
Step 1 of 1: heme o synthase (EC 2.5.1.141). Genes: ctaB (DCE93_07875, A0A2S0WWC1)
  heme b + (2E,6E)-farnesyl diphosphate + H2O = Fe(II)-heme o + diphosphate [RHEA:28070]
